Organism: Zea mays B73
Source: MaizeGDB_E2P2_B73 E2P2 pathway table (computationally predicted pathway/genome database)

Steps:
1. (2E,6E)-farnesyl diphosphate + 7 3-methylbut-3-en-1-yl diphosphate => all-trans-decaprenyl diphosphate + 7 diphosphate (EC 2.5.1.91)
   no enzyme is linked to this step in the database
2. all-trans-decaprenyl diphosphate + 4-hydroxybenzoate => 3-decaprenyl-4-hydroxybenzoate + diphosphate (EC 2.5.1.39)
   enzyme: 4-hydroxybenzoate polyprenyltransferase, encoded by Zm00001eb190740
3. 3-decaprenyl-4-hydroxybenzoate + dioxygen + NADPH + H+ => 3,4-dihydroxy-5-all-trans-decaprenylbenzoate + H2O + NADP+ (EC 1.14.13)
   no enzyme is linked to this step in the database
4. S-adenosyl-L-methionine + 3,4-dihydroxy-5-all-trans-decaprenylbenzoate => H+ + 3-methoxy-4-hydroxy-5-all-trans-decaprenylbenzoate + S-adenosyl-L-homocysteine (EC 2.1.1.114)
   enzyme: polyprenyldihydroxybenzoate methyltransferase, encoded by Zm00001eb347960, Zm00001eb347980, Zm00001eb347990, Zm00001eb348000, Zm00001eb348020, Zm00001eb348030, Zm00001eb348170, Zm00001eb348180, Zm00001eb376720
5. H+ + 3-methoxy-4-hydroxy-5-all-trans-decaprenylbenzoate => 6-(all-trans-decaprenyl)-2-methoxy-phenol + CO2 (EC 4.1.1)
   no enzyme is linked to this step in the database
6. 6-(all-trans-decaprenyl)-2-methoxy-phenol + dioxygen + NADPH + H+ => all trans-decaprenyl-2-methoxy-6-1,4-benzoquinol + H2O + NADP+ (EC 1.14.13)
   no enzyme is linked to this step in the database
7. S-adenosyl-L-methionine + all trans-decaprenyl-2-methoxy-6-1,4-benzoquinol => H+ + 6-methoxy-3-methyl-2-all-trans-decaprenyl-1,4-benzoquinol + S-adenosyl-L-homocysteine (EC 2.1.1.201)
   enzyme: 2-methoxy-6-polyprenyl-1,4-benzoquinol methylase, encoded by Zm00001eb302180, Zm00001eb362110, Zm00001eb398140
8. 6-methoxy-3-methyl-2-all-trans-decaprenyl-1,4-benzoquinol + dioxygen + a reduced two electron carrier => 3-demethylubiquinol-10 + H2O + an oxidized electron carrier (EC 1.14.99.60)
   no enzyme is linked to this step in the database
9. S-adenosyl-L-methionine + 3-demethylubiquinol-10 => H+ + ubiquinol-10 + S-adenosyl-L-homocysteine (EC 2.1.1.64)
   enzyme: 3-demethylubiquinol 3-O-methyltransferase, encoded by Zm00001eb347960, Zm00001eb347980, Zm00001eb347990, Zm00001eb348000, Zm00001eb348020, Zm00001eb348030, Zm00001eb348170, Zm00001eb348180, Zm00001eb376720

Genes (13): Zm00001eb190740, Zm00001eb347960, Zm00001eb347980, Zm00001eb347990, Zm00001eb348000, Zm00001eb348020, Zm00001eb348030, Zm00001eb348170, Zm00001eb348180, Zm00001eb376720, Zm00001eb302180, Zm00001eb362110, Zm00001eb398140

This is the pathway ubiquinol-10 biosynthesis (eukaryotic)

Identifier: PWY-5872
Synonyms: Q10 biosynthesis; ubiquinone-10 biosynthesis (eukaryotic)
Pathway class: Ubiquinol Biosynthesis
Evidence in the reference record: computational

Summary (from the reference record of this pathway):
Summary from MetaCyc: General Background Ubiquinone (also known as coenzyme Q) is an isoprenoid quinone that functions as an electron carrier in membranes. In eukaryotes ubiquinone is found mostly within the inner mitochondrial membrane, where it functions in respiratory electron transport, transferring two electrons from either complex I (NADH dehydrogenase) or complex II (succinate-ubiquinone reductase) to complex III (bc1 complex). The quinone nucleus of ubiquinone is derived directly from 4-hydroxybenzoate, while the isoprenoid subunits of the polyisoprenoid tail are synthesized via the methylerythritol phosphate pathway I, which feeds isoprene units into the Polyprenyl Biosynthesis pathways. The number of isoprenoid subunits in the ubiquinone side chain vary in different species. For example, Saccharomyces cerevisiae has 6 such subunits, Escherichia coli K12 has 8, rat and mouse have 9, and Homo sapiens has 10. The ubiquinones are often named according to the number of carbons in the side chain (e.g. ubi-30) or the number of isoprenoid subunits (e.g. Q-10). Following addition of the polyprenyl tail, the product (4-hydroxy-3-polyprenylbenzoate), is processed in three steps, namely decarboxylation, oxidation, and methylation. The prokaryotic and eukaryotic pathways differ in the order of these steps: in eukaryotes the compound is oxidized and methylated prior to decarboxylation; in prokaryotes the compound is first decarboxylated, followed by oxidation and methylation. The ubiquinone biosynthesis pathway has been elucidated primarily by the use of mutant strains that accumulate pathway intermediates; some of the enzymes in this pathway have not been biochemically characterized. About This Pathway ubiquinone-10 (Q-10) is the main quinone in many eukaryotic organisms, including humans. Lower eukaryotes that were reported to contain Q-10 include the mold Neurospora crassa [PMID 13673033], the fission yeast Schizosaccharomyces pombe [PMID 9133618, 14519123], many species of smut fungi from the genus Ustilago and related species, such as Graphiola phoenicis and Tilletia caries, and fungi belonging to the orders Onygenales and Eurotiales [PMID 10768477]. Higher eukaryotes that are known to synthesize Q-10 include green plants, such as Spinacia oleracea (spinach), Medicago sativa (alfalfa), Solanum tuberosum (potato) and Zea mays (corn) [PMID 13673033], insects, such as the Lepitopteran Sphinx ligustri, the hawk-moth Agrius cingulata and the Cleopteran Coccinella [PMID 13713121], amphibians (such as the bull frog Rana catesbeiana) [PMID 13673033], birds (such as the chicken Gallus gallus) [PMID 13673033], and mammals, including Bos taurus (cow), Ovis aries (sheep), Sus scrofa (pig) and humans [PMID 13673033]. For the biosynthesis of Q-10 in prokaryotes, see ubiquinol-10 biosynthesis (prokaryotic).
